Organism: [Enterobacter] lignolyticus SCF1. Proteins placed by automatic annotation (unreviewed entries).

Sub-pathway: ADP-L-glycero-beta-D-manno-heptose from D-glycero-beta-D-manno-heptose 7-phosphate
Step 1 of 4: D-glycero-beta-D-manno-heptose-7-phosphate kinase (EC 2.7.1.167); D-glycero-beta-D-manno-heptose 1-phosphate adenylyltransferase (EC 2.7.7.70). Genes: hldE (Entcl_0707, E3G3A5)
  D-glycero-beta-D-manno-heptose 7-phosphate + ATP = D-glycero-beta-D-manno-heptose 1,7-bisphosphate + ADP + H(+) [RHEA:27473]
  D-glycero-beta-D-manno-heptose 1-phosphate + ATP + H(+) = ADP-D-glycero-beta-D-manno-heptose + diphosphate [RHEA:27465]
Step 2 of 4: D-glycero-beta-D-manno-heptose 1,7-bisphosphate 7-phosphatase (EC 3.1.3.82). Genes: Entcl_3535 (E3G8A9)
  D-glycero-beta-D-manno-heptose 1,7-bisphosphate + H2O = D-glycero-beta-D-manno-heptose 1-phosphate + phosphate [RHEA:28518]
Step 4 of 4: ADP-glyceromanno-heptose 6-epimerase (EC 5.1.3.20). Genes: hldD (Entcl_0123, E3G983)
  ADP-D-glycero-beta-D-manno-heptose = ADP-L-glycero-beta-D-manno-heptose [RHEA:17577]

Pathway: ADP-L-glycero-beta-D-manno-heptose biosynthesis (nucleotide-sugar biosynthesis) in [Enterobacter] lignolyticus SCF1.
